Starch and sucrose metabolism in Streptococcus mitis ATCC 6249
Subsystem of AGORA2 Streptococcus mitis ATCC 6249, a genome-scale metabolic model of Streptococcus mitis ATCC 6249, version 2.01. It holds 17 reactions and 13 genes.

1. Amylomaltase (maltotriose), EC 2.4.1.25
   Maltose + maltotriose -> D-glucose + Maltotetraose  (cytosol)
   Genes: HMPREF8571_RS02545
   MetaNetX MNXR94163

2. beta-glucosidase (methyl-alpha-D-glucoside), EC 3.2.1.21
   H2O + alpha-Methyl-D-glucoside <-> D-glucose + methanol  (cytosol)
   Genes: HMPREF8571_RS03825
   MetaNetX MNXR94312

3. beta-glucosidase, EC 3.2.1.21
   H2O + beta-Methylglucoside <-> D-glucose + methanol  (cytosol)
   Genes: HMPREF8571_RS03825
   MetaNetX MNXR94313

4. Sucrose:sucrose 1F-beta-D-fructosyltransferase
   2 Sucrose <-> 1F-beta-D-Fructosylsucrose + D-glucose  (cytosol)
   Genes: HMPREF8571_RS08700 or WP_000283144.1

5. Amylomaltase (maltotetraose), EC 2.4.1.25
   Maltose + Maltotetraose -> D-glucose + maltopentaose  (cytosol)
   Genes: HMPREF8571_RS02545
   MetaNetX MNXR94164

6. Amylomaltase (maltopentaose), EC 2.4.1.25
   Maltose + maltopentaose -> D-glucose + Maltohexaose  (cytosol)
   Genes: HMPREF8571_RS02545
   MetaNetX MNXR94165

7. Amylomaltase (maltohexaose), EC 2.4.1.25
   Maltose + Maltohexaose -> D-glucose + maltoheptaose  (cytosol)
   Genes: HMPREF8571_RS02545
   MetaNetX MNXR94166

8. Maltodextrin phosphorylase (maltoheptaose), EC 2.4.1.1
   maltoheptaose + phosphate <-> D-Glucose 1-phosphate + Maltohexaose  (cytosol)
   Genes: HMPREF8571_RS02550 or WP_000937166.1
   MetaNetX MNXR39736

9. 3 phospho D glyceroyl phosphate alpha D glucose 1 phosphate 6 phosphotransferase
   3-Phospho-D-glyceroyl phosphate + D-Glucose 1-phosphate <-> 3-Phospho-D-glycerate + Alpha-D-Glucose 1,6-bisphosphate  (cytosol)
   Genes: HMPREF8571_RS06505
   MetaNetX MNXR33785

10. Maltodextrin phosphorylase (maltopentaose), EC 2.4.1.1
   maltopentaose + phosphate <-> D-Glucose 1-phosphate + Maltotetraose  (cytosol)
   Genes: HMPREF8571_RS02550 or WP_000937166.1
   MetaNetX MNXR83380

11. Maltodextrin phosphorylase (maltohexaose), EC 2.4.1.1
   Maltohexaose + phosphate <-> D-Glucose 1-phosphate + maltopentaose  (cytosol)
   Genes: HMPREF8571_RS02550 or WP_000937166.1
   MetaNetX MNXR39735

12. 1,4-beta-D-Glucan glucohydrolase, EC 3.2.1.21
   cellobiose + H2O -> 2 D-glucose  (cytosol)
   Genes: HMPREF8571_RS03825
   MetaNetX MNXR6106

13. beta-fructofuranosidase, EC 3.2.1.26
   H2O + Sucrose 6-phosphate -> D-Fructose + D-Glucose 6-phosphate  (cytosol)
   MetaNetX MNXR82862

14. glycogen synthase (ADPGlc), EC 2.4.1.21
   ADP alpha-D-glucoside(2-) -> ADP + Glycogen + H+  (cytosol)
   Genes: HMPREF8571_RS07365
   MetaNetX MNXR80378

15. glycogen phosphorylase
   Glycogen + phosphate -> D-Glucose 1-phosphate  (cytosol)
   Genes: WP_000937166.1 or HMPREF8571_RS02550
   MetaNetX MNXR93939

16. Alpha-Glucosidase, EC 3.2.1.20
   H2O + Maltose -> 2 D-glucose  (cytosol)
   Genes: WP_001170330.1 or (WP_000432725.1 or HMPREF8571_RS03150)
   KEGG R00028; MetaNetX MNXR101350

17. maltose O-acetyltransferase, EC 2.3.1.79
   Acetyl-CoA + Maltose <-> Acetyl-maltose + CoA  (cytosol)
   Genes: HMPREF8571_RS04535 or HMPREF8571_RS02355
   MetaNetX MNXR3392